GMP biosynthesis in Hydrocarboniphaga effusa AP103

Class: Purine metabolism. Proteins placed by automatic annotation (unreviewed entries).

Sub-pathway: GMP from XMP (L-Gln route)
Step 1 of 1: GMP synthase (glutamine-hydrolyzing) (EC 6.3.5.2). Genes: guaA (WQQ_30260, I7ZC62)
  XMP + L-glutamine + ATP + H2O = GMP + L-glutamate + AMP + diphosphate + 2 H(+) [RHEA:11680]
